Folate Metabolism in Dyadobacter crusticola DSM 16708
Subsystem of EMBL GEMs Dyadobacter crusticola DSM 16708, a genome-scale metabolic model of Dyadobacter crusticola DSM 16708. It holds 15 reactions and 10 genes.
The model file names no subsystems; reactions are grouped by the subsystem or pathway that their identifiers have in BiGG, VMH, KEGG or MetaCyc, so a group may be only a fragment of its pathway.

1. Alkaline phosphatase  Dihydroneopterin, EC 3.1.3.1
   2-Amino-4-hydroxy-6-(erythro-1,2,3-trihydroxypropyl)dihydropteridine triphosphate + 3 H2O -> Dihydroneopterin + 2 H+ + 3 Phosphate  (cytosol)
   Genes: WP_031530159.1 or WP_031530338.1

2. Formimidoyltransferase cyclodeaminase reversible, EC 4.3.1.4
   2 H+ + 5forthf c -> 5,10-Methenyltetrahydrofolate + Ammonium  (cytosol)

3. Methenyltetrahydrofolate cyclohydrolase, EC 3.5.4.9
   H2O + 5,10-Methenyltetrahydrofolate <-> 10-Formyltetrahydrofolate + H+  (cytosol)
   Genes: WP_031528033.1

4. Formyltetrahydrofolate deformylase, EC 3.5.1.10
   10-Formyltetrahydrofolate + H2O -> Formate + H+ + 5,6,7,8-Tetrahydrofolate  (cytosol)
   Genes: WP_084165748.1

5. Formimidoyltransferase cyclodeaminase, EC 4.3.1.4
   L-Glutamate + 5forthf c <-> H+ + 5,6,7,8-Tetrahydrofolate + N-Formimidoyl-L-glutamate  (cytosol)

6. Methylenetetrahydrofolate dehydrogenase (NADP), EC 1.5.1.5
   5,10-Methylenetetrahydrofolate + NADP+ <-> 5,10-Methenyltetrahydrofolate + NADPH  (cytosol)
   Genes: WP_031528033.1

7. Tetrahydrofolate aminomethyltransferase, EC 2.1.2.10
   H2O + 5,10-Methenyltetrahydrofolate -> 5-Formyltetrahydrofolate + H+  (cytosol)
   Genes: WP_031529707.1

8. Aminomethyltransferase, EC 2.1.2.10
   5-Formyltetrahydrofolate + H+ -> H2O + 5,10-Methenyltetrahydrofolate  (cytosol)
   Genes: WP_031529573.1

9. Glycolaldehyde dehydrogenase, EC 1.2.1.21
   Glycolaldehyde + H2O + NAD+ -> Glycolate + 2 H+ + NADH  (cytosol)

10. 2-amino-4-hydroxy-6-hydroxymethyldihydropteridine diphosphokinase
   ATP + 2 Amino 4 hydroxy 6 hydroxymethyl 7 8 dihydropteridine -> AMP + H+ + 2 Amino 4 hydroxy 6 hydroxymethyl 7 8 dihydropteridine diphosphate  (cytosol)
   Genes: WP_031528538.1

11. Dihydropteroate synthase, EC 2.5.1.15
   4-Aminobenzoate + 2 Amino 4 hydroxy 6 hydroxymethyl 7 8 dihydropteridine diphosphate -> Dihydropteroate + Diphosphate  (cytosol)
   Genes: WP_031527291.1

12. 5,10-methylenetetrahydrofolate reductase (NADH), EC 1.5.1.20
   2 H+ + 5,10-Methylenetetrahydrofolate + NADH -> 5-Methyltetrahydrofolate + NAD+  (cytosol)
   Genes: WP_031526783.1

13. 5,10-methylenetetrahydrofolate reductase (NADH), EC 1.5.1.20
   H+ + 5,10-Methylenetetrahydrofolate + NADH -> 5-Methyltetrahydrofolate + NAD+  (cytosol)
   Genes: WP_031526783.1

14. Dihydrofolate reductase
   7,8-Dihydrofolate + NADP+ <-> NADPH + Folate  (cytosol)
   Genes: WP_031526026.1

15. Folate reductase, EC 1.5.1.3
   NADPH + Folate -> 7,8-Dihydrofolate + NADP+  (cytosol)
   Genes: WP_031526026.1